# Biosynthesis of vancomycin group antibiotics - Arachnia rubra
KEGG pathway arub01055
Organism: Arachnia rubra (Prokaryotes > Bacteria > Actinomycetota > Arachnia)
Derived from the reference map by orthology, which does not show that the pathway is active here.
Class: Metabolism > Metabolism of terpenoids and polyketides

## Reactions
- dTDP-glucose => dTDP-4-oxo-6-deoxy-D-glucose. dTDP-glucose <=> dTDP-4-oxo-6-deoxy-D-glucose + H2O (R06513, EC 4.2.1.46). Catalysed by dTDP-glucose 4,6-dehydratase: rfbB (J5A65_00565), J5A65_04935.
- dTDP-4-oxo-6-deoxy-D-glucose => dTDP-3,4-dioxo-2,6-dideoxy-D-glucose. dTDP-4-oxo-6-deoxy-D-glucose <=> dTDP-3,4-dioxo-2,6-dideoxy-D-glucose + H2O (R05518, EC 4.2.1.159). Catalysed by dTDP-4-dehydro-6-deoxy-alpha-D-glucopyranose 2,3-dehydratase: J5A65_00460.
- dTDP-3,4-dioxo-2,6-dideoxy-D-glucose => dTDP-3-amino-2,3,6-trideoxy-4-keto-D-glucose. dTDP-3,4-dioxo-2,6-dideoxy-D-glucose + L-Glutamate <=> dTDP-3-amino-2,3,6-trideoxy-4-keto-D-glucose + 2-Oxoglutarate (R06631, EC 2.6.1.-). Catalysed by dTDP-3-amino-2,3,6-trideoxy-4-keto-D-glucose/dTDP-3-amino-3,4,6-trideoxy-alpha-D-glucose/dTDP-2,6-dideoxy-D-kanosamine transaminase: J5A65_00470.
